methylhalides biosynthesis (plants)

Organism: Zea mays CML322
Source: MaizeGDB_E2P2_CML322 E2P2 pathway table (computationally predicted pathway/genome database)

Reactions in order:
1. S-adenosyl-L-methionine + chloride => S-adenosyl-L-homocysteine + methyl chloride (EC 2.1.1.165; RXN-11267)
   no enzyme is linked to this step in the database
2. S-adenosyl-L-methionine + iodide => S-adenosyl-L-homocysteine + methyl iodide (EC 2.1.1.165; RXN-11241)
   enzyme: methyl halide transferase, encoded by Zm00025ab390750
3. S-adenosyl-L-methionine + bromide => S-adenosyl-L-homocysteine + methyl bromide (EC 2.1.1.165; RXN-11268)
   no enzyme is linked to this step in the database
   follows step 1

Genes (1): Zm00025ab390750

Identifier: PWY-6730
Synonyms: biogenesis of methylhalides (plants)
Pathway class: Other Biosynthesis
Evidence in the reference record: computational

Summary (from the reference record of this pathway):
In recent years the destruction of the ozone layer due to the action of halogen radicals and its negative effects on earth has occupied scientific and popular imagination. Methyl halides from biogenic emissions are the main transporters of halogen radicals from the atmosphere to stratosphere. Of the halides, methyl chloride is the most abundant and is released from specific fungi and plants and by the burning of biomass. methyl bromide, which was extensively used as a soil fumigant and is known to strongly deplete stratospheric ozone, has been prohibited in recent times, but is produced by some marine organisms. methyl iodide has lesser half life that methyl chloride and methyl bromide but is known to affect the formation of marine aerosol formation and cloud condensation nuclei [PMID 10508052]. The anthropogenic, marine and terrestrial biogenic sources of halides are known [PMID 11791711, 10508052], but the mechanisms of biosynthesis are poorly understood. The enzymes involved are halide ion methyltransferase (HMT) and halide/thiol methyltransferase (HTMT). Several flowering plant families are involved in the formation of methyl halides [PMID 2371563, 7721844].
